A KEGG organism pathway
Organism: Candidatus Carsonella ruddii DC (Prokaryotes > Bacteria > other Gammaproteobacteria > Carsonella)
Derived from the reference map by orthology, which does not show that the pathway is active here.

[Reaction sequence 1]
1) Carbamoyl phosphate + L-Ornithine => L-Citrulline. Carbamoyl phosphate + L-Ornithine <=> Orthophosphate + L-Citrulline (R01398, EC 2.1.3.3). Catalysed by ornithine carbamoyltransferase: CRDC_00060.
2) L-Citrulline + L-Aspartate => N-(L-Arginino)succinate. ATP + L-Citrulline + L-Aspartate <=> AMP + Diphosphate + N-(L-Arginino)succinate (R01954, EC 6.3.4.5). Catalysed by argininosuccinate synthase: argG (CRDC_00660).
3) N-(L-Arginino)succinate => L-Arginine + Fumarate. N-(L-Arginino)succinate <=> Fumarate + L-Arginine (R01086, EC 4.3.2.1). Catalysed by argininosuccinate lyase: argH (CRDC_01035).

[Further reactions]
L-Glutamine => Carbamoyl phosphate. 2 ATP + L-Glutamine + HCO3- + H2O <=> 2 ADP + Orthophosphate + L-Glutamate + Carbamoyl phosphate (R00575, EC 6.3.5.5). Catalysed by carbamoyl-phosphate synthase large subunit: carB (CRDC_00435); carbamoyl-phosphate synthase small subunit: carAc (CRDC_00430).
L-Glutamine => Ammonia. L-Glutamine + H2O <=> L-Glutamate + Ammonia (R00256, EC 6.3.5.5). Catalysed by carbamoyl-phosphate synthase large subunit: carB; carbamoyl-phosphate synthase small subunit: carAc.

This pathway is Arginine biosynthesis - Candidatus Carsonella ruddii DC.
KEGG pathway cri00220
Class: Metabolism > Amino acid metabolism

[Modules complete in this genome]
Arginine biosynthesis, ornithine => arginine (M00844)
